Pathway: Regulation of lipolysis in adipocytes - Petaurus breviceps papuanus (sugar glider)
KEGG pathway pbrv04923
Organism: Petaurus breviceps papuanus (sugar glider) (Eukaryotes > Animals > Mammals > other Metatheria)
The steps and any description are KEGG's general ones. This genome's genes are matched to them by orthology.
Class: Organismal Systems > Endocrine system

Lipolysis in adipocytes, the hydrolysis of triacylglycerol (TAG) to release fatty acids (FAs) and glycerol for use by other organs as energy substrates, is a unique function of white adipose tissue. Lipolysis is under tight hormonal control. During fasting, catecholamines, by binding to Gs-coupled-adrenergic receptors (-AR), activate adenylate cyclase (AC) to increase cAMP and activate protein kinase A (PKA). PKA phosphorylates target protein such as hormone-sensitive lipase (HSL) and perilipin 1 (PLIN). PLIN phosphorylation is a key event in the sequential activation of TAG hydrolysis involving adipose triglyceride lipase (ATGL), HSL, and monoglyceride lipase (MGL). During the fed state, insulin, through activation of phosphodiesterase-3B (PDE-3B), inhibits catecholamine-induced lipolysis via the degradation of cAMP.

Interactions and regulation (reference wiring, genes placed by orthology)
Key: -> activation, -| inhibition, => induced expression, =| repressed expression, --- binding, -+- dissociation, ..> indirect effect, -/- lost interaction, ... state change.
Corticosterone => PNPLA2 (indirect effect)
PNPLA2 --- ABHD5
TSHB/CGA -> TSHR
TSHR -> GNAS
GNAS -> ADCY1 group (ADCY1, ADCY2, ADCY3, ADCY4, ADCY5, ADCY7, ADCY8, ADCY9)
ADCY1 group -> 3',5'-Cyclic AMP
3',5'-Cyclic AMP -> PRKACA/PRKACB
PRKACA/PRKACB -> PLIN1; LIPE (phosphorylation)
L-Adrenaline -> ADRB1/ADRB2/ADRB3
ADRB1/ADRB2/ADRB3 -> GNAS
L-Noradrenaline -> ADRB1/ADRB2/ADRB3
CIDEC --- PLIN1
NPPA -> NPR1
NPR1 -> 3',5'-Cyclic GMP
3',5'-Cyclic GMP -> PRKG1/PRKG2
PRKG1/PRKG2 -> PLIN1; LIPE (phosphorylation)
INS -> INSR
INSR -> IRS1/IRS2/IRS4
INSR =| PNPLA2 (indirect effect)
IRS1/IRS2/IRS4 -> PIK3CB group (PIK3CB, PIK3CD, PIK3CA, PIK3R2, PIK3R1, 138165020 [PIK3R1_2_3], 138165383 [PIK3R1_2_3])
PIK3CB group -> AKT3/AKT2/AKT1 (indirect effect)
AKT3/AKT2/AKT1 -> PDE3B
Adenosine -> ADORA1
ADORA1 -> GNAI3 group (GNAI3, GNAI2, 138175881 [GNAI], 138176031 [GNAI])
GNAI3 group -| ADCY1 group
Prostaglandin E2 -> 138165238 [PTGER3]
138165238 [PTGER3] -> GNAI3 group
NPY1R -> GNAI3 group

Genes
138150362: prostaglandin G/H synthase 1-like isoform X1 [K00509; EC 1.14.99.1]
PIK3CB (138142833): phosphatidylinositol-4,5-bisphosphate 3-kinase catalytic subunit alpha/beta/delta [K00922; EC 2.7.1.153]
PIK3CD (138154225): phosphatidylinositol-4,5-bisphosphate 3-kinase catalytic subunit alpha/beta/delta [K00922; EC 2.7.1.153]
PIK3CA (138174464): phosphatidylinositol-4,5-bisphosphate 3-kinase catalytic subunit alpha/beta/delta [K00922; EC 2.7.1.153]
MGLL (138157991): acylglycerol lipase [K01054; EC 3.1.1.23]
PIK3R2 (138143450): phosphoinositide-3-kinase regulatory subunit alpha/beta/delta [K02649]
138165020: phosphoinositide-3-kinase regulatory subunit alpha/beta/delta [K02649]
138165383: phosphoinositide-3-kinase regulatory subunit alpha/beta/delta [K02649]
PIK3R1 (138167502): phosphoinositide-3-kinase regulatory subunit alpha/beta/delta [K02649]
ADRB1 (138169504): adrenergic receptor beta-1 [K04141]
ADRB2 (138172618): adrenergic receptor beta-2 [K04142]
ADRB3 (138151835): adrenergic receptor beta-3 [K04143]
NPY1R (138168740): neuropeptide Y receptor type 1 [K04204]
TSHR (138164477): thyrotropin receptor [K04249]
138165238: prostaglandin E2 receptor EP3 subtype-like isoform X1 [K04260]
ADORA1 (138151117): adenosine receptor A1 [K04265]
PRKACA (138157385): (RefSeq) cAMP-dependent protein kinase catalytic subunit alpha isoform X1 [K04345; EC 2.7.11.11]
PRKACB (138166178): (RefSeq) cAMP-dependent protein kinase catalytic subunit beta isoform X1 [K04345; EC 2.7.11.11]
AKT3 (138143237): (RefSeq) RAC-gamma serine\/threonine-protein kinase [K04456; EC 2.7.11.1]
AKT2 (138154252): (RefSeq) RAC-beta serine\/threonine-protein kinase [K04456; EC 2.7.11.1]
AKT1 (138173755): (RefSeq) RAC-alpha serine\/threonine-protein kinase isoform X1 [K04456; EC 2.7.11.1]
INS (138176514): insulin [K04526]
INSR (138164361): (RefSeq) insulin receptor isoform X1 [K04527; EC 2.7.10.1]
GNAI3 (138162902): guanine nucleotide-binding protein G(i) subunit alpha [K04630]
GNAI2 (138167068): guanine nucleotide-binding protein G(i) subunit alpha [K04630]
138175881: guanine nucleotide-binding protein G(i) subunit alpha [K04630]
138176031: guanine nucleotide-binding protein G(i) subunit alpha [K04630]
GNAS (138149458): guanine nucleotide-binding protein G(s) subunit alpha [K04632]
TSHB (138162162): thyrotropin subunit beta [K05251]
IRS2 (138165782): insulin receptor substrate 2 [K07187]
IRS4 (138170994): insulin receptor substrate 2 [K07187]
LIPE (138161901): hormone-sensitive lipase [K07188; EC 3.1.1.79]
PRKG1 (138172163): (RefSeq) cGMP-dependent protein kinase 1 isoform X1 [K07376; EC 2.7.11.12]
ADCY1 (138166976): adenylate cyclase 1 [K08041; EC 4.6.1.1]
ADCY2 (138152866): adenylate cyclase 2 [K08042; EC 4.6.1.1]
ADCY3 (138149093): adenylate cyclase 3 [K08043; EC 4.6.1.1]
ADCY4 (138168944): adenylate cyclase 4 [K08044; EC 4.6.1.1]
ADCY5 (138143711): adenylate cyclase 5 [K08045; EC 4.6.1.1]
ADCY7 (138157069): adenylate cyclase 7 [K08047; EC 4.6.1.1]
ADCY8 (138156031): adenylate cyclase 8 [K08048; EC 4.6.1.1]
ADCY9 (138175939): adenylate cyclase 9 [K08049; EC 4.6.1.1]
CGA (138143794): glycoprotein hormones alpha chain [K08522]
PLIN1 (138169275): perilipin-1 [K08768]
AQP7 (138161121): aquaporin-7 [K08771]
PTGS2 (138151013): prostaglandin-endoperoxide synthase 2 [K11987; EC 1.14.99.1]
NPR1 (138153804): (RefSeq) atrial natriuretic peptide receptor 1 [K12323; EC 4.6.1.2]
NPPA (138154319): natriuretic peptide A [K12334]
PDE3B (138163705): cGMP-inhibited 3',5'-cyclic phosphodiesterase B [K13296; EC 3.1.4.17]
ABHD5 (138161725): abhydrolase domain-containing protein 5 [K13699; EC 2.3.1.51]
IRS1 (138174346): insulin receptor substrate 1 [K16172]
PNPLA2 (138176961): patatin-like phospholipase domain-containing protein 2 [K16816; EC 3.1.1.3]
PRKG2 (138169129): (RefSeq) cGMP-dependent protein kinase 2 [K19477; EC 2.7.11.12]
CIDEC (138158069): cell death activator CIDE-C [K25878]
